Tyrosine, Tryptophan, and Phenylalanine Metabolism in Mycobacterium brumae
Subsystem of EMBL GEMs Mycobacterium brumae, a genome-scale metabolic model of Mycobacterium brumae. It holds 20 reactions and 19 genes.
The model file names no subsystems; reactions are grouped by the subsystem or pathway that their identifiers have in BiGG, VMH, KEGG or MetaCyc, so a group may be only a fragment of its pathway.

- D-Erythrose 4-phosphate + H2O + Phosphoenolpyruvate -> 2-Dehydro-3-deoxy-D-arabino-heptonate 7-phosphate + Phosphate in the cytosol. 3-deoxy-D-arabino-heptulosonate 7-phosphate synthetase (EC 2.5.1.54), encoded by WP_090592779.1.
- 2-Dehydro-3-deoxy-D-arabino-heptonate 7-phosphate -> 3-Dehydroquinate + Phosphate in the cytosol. 3-dehydroquinate synthase (EC 4.2.3.4), encoded by WP_090584966.1.
- 3-Dehydroquinate -> 3-Dehydroshikimate + H2O in the cytosol. 3-dehydroquinate dehydratase, irreversible (EC 4.2.1.10), encoded by WP_090584654.1.
- 3-Dehydroshikimate + H+ + Nicotinamide adenine dinucleotide phosphate - reduced <-> Nicotinamide adenine dinucleotide phosphate + Shikimate in the cytosol. Shikimate dehydrogenase (EC 1.1.1.282), encoded by WP_090584656.1 or WP_090584676.1 or WP_090589165.1.
- ATP + Shikimate -> ADP + H+ + Shikimate 5-phosphate in the cytosol. Shikimate kinase (EC 2.7.1.71), encoded by WP_090584670.1.
- Phosphoenolpyruvate + Shikimate 5-phosphate <-> 5-O-(1-Carboxyvinyl)-3-phosphoshikimate + Phosphate in the cytosol. 3-phosphoshikimate 1-carboxyvinyltransferase (EC 2.5.1.19), encoded by WP_090590841.1.
- 5-O-(1-Carboxyvinyl)-3-phosphoshikimate -> Chorismate + Phosphate in the cytosol. Chorismate synthase (EC 4.2.3.5), encoded by WP_090584672.1.
- Chorismate + L-Glutamine -> Anthranilate + L-Glutamate + H+ + Pyruvate in the cytosol. Anthranilate synthase (EC 4.1.3.27), encoded by WP_090585907.1 or WP_090592630.1.
- Anthranilate + 5-Phospho-alpha-D-ribose 1-diphosphate -> Diphosphate + N-(5-Phospho-D-ribosyl)anthranilate in the cytosol. Anthranilate phosphoribosyltransferase (EC 2.4.2.18), encoded by WP_090592793.1.
- N-(5-Phospho-D-ribosyl)anthranilate -> 1-(2-Carboxyphenylamino)-1-deoxy-D-ribulose 5-phosphate in the cytosol. Phosphoribosylanthranilate isomerase (irreversible) (EC 5.3.1.24), encoded by WP_090585998.1.
- 1-(2-Carboxyphenylamino)-1-deoxy-D-ribulose 5-phosphate + H+ -> C'-(3-Indolyl)-glycerol 3-phosphate + CO2 + H2O in the cytosol. Indole-3-glycerol-phosphate synthase (EC 4.1.1.48), encoded by WP_090585902.1.
- C'-(3-Indolyl)-glycerol 3-phosphate + L-Serine -> Glyceraldehyde 3-phosphate + H2O + L-Tryptophan in the cytosol. Tryptophan synthase (indoleglycerol phosphate) (EC 4.2.1.20), encoded by WP_090585898.1 and WP_090585901.1.
- C'-(3-Indolyl)-glycerol 3-phosphate -> Glyceraldehyde 3-phosphate + Indole in the cytosol. Tryptophan synthase (indoleglycerol phosphate) (EC 4.2.1.20), encoded by WP_090585898.1 and WP_090585901.1.
- Indole + L-Serine -> H2O + L-Tryptophan in the cytosol. Tryptophan synthase (indole) (EC 4.2.1.20), encoded by WP_090585898.1 and WP_090585901.1.
- 2-Oxoglutarate + L-Phenylalanine <-> L-Glutamate + Phenylpyruvate in the cytosol. Phenylalanine transaminase (EC 2.6.1.9), encoded by WP_090589311.1.
- 2-Oxoglutarate + L-Tyrosine <-> 3-(4-Hydroxyphenyl)pyruvate + L-Glutamate in the cytosol. Tyrosine transaminase (EC 2.6.1.1, 2.6.1.5, 2.6.1.57), encoded by WP_090589311.1.
- Chorismate -> Prephenate in the cytosol. Chorismate mutase (EC 5.4.99.5), no gene assigned.
- Nicotinamide adenine dinucleotide + Prephenate -> 3-(4-Hydroxyphenyl)pyruvate + CO2 + Nicotinamide adenine dinucleotide - reduced in the cytosol. Prephenate dehydrogenase (EC 1.3.1.12), encoded by WP_090587091.1.
- H+ + Prephenate -> CO2 + H2O + Phenylpyruvate in the cytosol. Prephenate dehydratase (EC 4.2.1.91), encoded by WP_090587293.1.
- H+ + Indolepyruvate <-> CO2 + Indole 3 acetaldehyde in the cytosol. Indole 3 pyruvate decarboxylase (EC 4.1.1.74), no gene assigned.

Genes: WP_090592793.1, WP_090585907.1, WP_090592630.1, WP_090584672.1, WP_090592779.1, WP_090584966.1, WP_090584654.1, WP_090585902.1, WP_090589311.1, WP_090587091.1, WP_090587293.1, WP_090585998.1, WP_090590841.1, WP_090584656.1, WP_090584676.1, WP_090589165.1, WP_090584670.1, WP_090585898.1, WP_090585901.1